EMBL GEMs Gramella flava JLT2011, a genome-scale metabolic model of Gramella flava JLT2011: subsystems with one or two reactions
The model file names no subsystems; reactions are grouped by the subsystem or pathway that their identifiers have in BiGG, VMH, KEGG or MetaCyc, so a group may be only a fragment of its pathway.

1. 2 succinyl 6 hydroxy 2 4 cyclohexadiene 1 carboxylate synthase, EC 2.2.1.9, 2.5.1.64, 4.1.1.71
   2-Oxoglutarate + H+ + Isochorismate → 2-Succinyl-6-hydroxy-2,4-cyclohexadiene-1-carboxylate + CO2 + Pyruvate  (cytosol)
   Genes: WP_083642586.1
Subsystem: Ubiquinone and other terpenoid-quinone biosynthesis

1. 4-Aminobutyraldehyde:NAD+ oxidoreductase, EC 1.2.1.3
   4-Aminobutanal + H2O + Nicotinamide adenine dinucleotide phosphate → 4-Aminobutanoate + 2 H+ + Nicotinamide adenine dinucleotide phosphate - reduced  (cytosol)
   Genes: WP_083645880.1
Subsystem: Urea cycle and metabolism of amino groups

1. Alpha-N-arabinofuranosidase
   2 H2O + Alpha-L-Arabinan (3 subunits) → 3 L-Arabinose  (extracellular space)
   Genes: WP_083643203.1
Subsystem: Pentose and glucuronate interconversions

1. Acyl-CoA dehydrogenase (butanoyl-CoA), EC 1.3.99.2
   Crotonoyl-CoA + H+ + Nicotinamide adenine dinucleotide - reduced → Butanoyl-CoA + Nicotinamide adenine dinucleotide  (cytosol)
   Genes: WP_083643534.1 or WP_083644850.1 or WP_083645285.1
2. Acyl-CoA dehydrogenase (hexanoyl-CoA), EC 1.3.1.44
   H+ + Trans-Hex-2-enoyl-CoA + Nicotinamide adenine dinucleotide - reduced → Hexanoyl-CoA (n-C6:0CoA) + Nicotinamide adenine dinucleotide  (cytosol)
   Genes: WP_083643534.1 or WP_083644850.1
Subsystem: Fatty Acid Degradation

1. Acyl Carrier Protein Synthase, EC 3.6.1.-
   Coenzyme A + H2O → 2 H+ + Pantetheine 4'-phosphate + Adenosine 3',5'-bisphosphate  (cytosol)
   Genes: WP_083645255.1
2. Phosphopantothenate-cysteine ligase, EC 6.3.2.5
   D-4'-Phosphopantothenate + CTP + L-Cysteine → N-((R)-4-Phosphopantothenoyl)-L-cysteine + CDP + H+ + Phosphate  (cytosol)
   Genes: WP_083643013.1
Subsystem: Vitamins and Cofactor Biosynthesis

1. Acetyl-CoA synthase (propionate), EC 6.2.1.17
   ATP + Coenzyme A + Propionate (n-C3:0) → AMP + Propanoyl-CoA + Diphosphate  (cytosol)
   Genes: WP_083642387.1
2. Propionyl-CoA carboxylase, EC 6.4.1.3
   ATP + Bicarbonate + Propanoyl-CoA → ADP + H+ + (S)-Methylmalonyl-CoA + Phosphate  (cytosol)
   Genes: WP_083645234.1 or (WP_083644923.1 and WP_083645232.1) or (WP_083645232.1 and WP_083645234.1)
Subsystem: Propanoate metabolism

1. Adenylate kinase (d form)
   DAMP + DATP ⇌ 2 DADP  (cytosol)
   Genes: WP_083643408.1
2. Sulfate adenylyltransferase, EC 2.7.7.4
   ATP + H+ + Sulfate → Adenosine 5'-phosphosulfate + Diphosphate  (cytosol)
   Genes: WP_083644391.1 and WP_083644392.1
Subsystem: Nucleotides

1. Phosphoribosylaminoimidazole carboxylase, EC 4.1.1.21
   5-amino-1-(5-phospho-D-ribosyl)imidazole + CO2 ⇌ 5-amino-1-(5-phospho-D-ribosyl)imidazole-4-carboxylate + H+  (cytosol)
   Genes: WP_083643409.1 and WP_083643410.1
Subsystem: IMP Biosynthesis

1. D-alanine transaminase, EC 2.6.1.21
   2-Oxoglutarate + D-Alanine ⇌ D-Glutamate + Pyruvate  (cytosol)
   Genes: WP_083645440.1
Subsystem: Stickland Reaction

1. Alcohol dehydrogenase  glycerol  NADP, EC 1.1.1.72
   D-Glyceraldehyde + H+ + Nicotinamide adenine dinucleotide phosphate - reduced → Glycerol + Nicotinamide adenine dinucleotide phosphate  (cytosol)
   Genes: WP_083644196.1 or WP_083645348.1
2. D-Glyceraldehyde dehydrogenase, EC 1.2.1.3
   D-Glyceraldehyde + H2O + Nicotinamide adenine dinucleotide → (R)-Glycerate + 2 H+ + Nicotinamide adenine dinucleotide - reduced  (cytosol)
   Genes: WP_083644628.1 or WP_083645880.1
Subsystem: Glycerolipid metabolism

1. Peroxidase (multiple substrates), EC 1.11.1.7
   Hydrogen peroxide + Methanol → Formaldehyde + 2 H2O  (cytosol)
   Genes: WP_083644296.1
2. Aldehyde dehydrogenase  formaldehyde  NAD, EC 1.2.1.46
   Formaldehyde + H2O + Nicotinamide adenine dinucleotide → Formate + 2 H+ + Nicotinamide adenine dinucleotide - reduced  (cytosol)
   Genes: WP_083642606.1 or WP_083644628.1
Subsystem: Redox Metabolism

1. Amylose hydrolysis by alpha-1,4-amylase
   199 H2O + Amylose (n=300 repeat units, alpha-1,4-glc) → 100 D-Glucose + 100 Maltose  (extracellular space)
   Genes: WP_083642669.1
Subsystem: Starch metabolism

1. Anthranilate synthase 2, EC 4.1.3.27
   Chorismate + Ammonium → Anthranilate + H+ + H2O + Pyruvate  (cytosol)
   Genes: WP_083643240.1 and WP_083643241.1
Subsystem: Phenylalanine, tyrosine and tryptophan biosynthesis

1. Celluase
   2 H2O + Cellulose (n=6 repeating units) → 3 Cellobiose  (cytosol)
Subsystem: Cellulose Metabolism

1. Choline sulfate ABC transporter
   ATP [cytosol] + H2O [cytosol] + Choline sulfate [periplasm] → ADP [cytosol] + H+ [cytosol] + Phosphate [cytosol] + Choline sulfate [cytosol]
Subsystem: Transport, ABC system

1. CHOLINE-SULFATASE-RXN, EC 3.1.6.6
   H2O + Choline sulfate → Choline + H+ + Sulfate  (cytosol)
   Genes: WP_083644586.1
Subsystem: Alternate Carbon and Nitrogen source, Amines and Polyamines Metabolism

1. Deoxyadenosine kinase, EC 2.7.1.76
   ATP + Deoxyadenosine → ADP + DAMP + H+  (cytosol)
   Genes: WP_083644541.1
2. Deoxyguanosine kinase, EC 2.7.1.113, 2.7.1.145, 2.7.1.74
   ATP + Deoxyguanosine → ADP + DGMP + H+  (cytosol)
   Genes: WP_083644490.1
Subsystem: Purine metabolism

1. D amino acid oxidase, EC 1.4.3.3
   D-Alanine + H2O + O2 → Hydrogen peroxide + Ammonium + Pyruvate  (cytosol)
   Genes: WP_083645972.1
2. G glutamyltransferase, EC 2.3.2.2
   L-Alanine + Reduced glutathione → Cys-Gly + 5 L Glutamyl L alanine  (cytosol)
   Genes: WP_083642443.1
Subsystem: Other Amino Acid Metabolism

1. Dihydroneopterin aldolase
   Dihydroneopterin → Glycolaldehyde + 2 Amino 4 hydroxy 6 hydroxymethyl 7 8 dihydropteridine  (cytosol)
   Genes: WP_083643915.1
2. PABB, EC 2.6.1.85
   Chorismate + Ammonium → 4-amino-4-deoxychorismate + H2O  (cytosol)
   Genes: WP_083642703.1
Subsystem: Folate biosynthesis

1. DHORD3, EC 1.3.3.1
   (S)-Dihydroorotate + Menaquinone 6 ⇌ Orotate + Menaquinol 6  (cytosol)
   Genes: WP_083643127.1
Subsystem: UTP/CTP de novo Synthesis

1. 6,7-dihydropteridine reductase, EC 1.5.1.34
   H+ + Nicotinamide adenine dinucleotide - reduced + 6,7-Dihydrobiopterin → Nicotinamide adenine dinucleotide + Tetrahydrobiopterin  (cytosol)
   Genes: WP_083643238.1
Subsystem: Tetrahydrobiopterin

1. Decaprenyl synthase, EC 2.5.1.91
   Farnesyl diphosphate + 7 Isopentenyl diphosphate → 7 Diphosphate + All trans Decaprenyl diphosphate  (cytosol)
   Genes: WP_083644459.1
2. Undecaprenyl-diphosphate synthase
   Isopentenyl diphosphate + All trans Decaprenyl diphosphate → Diphosphate + Undecaprenyl diphosphate  (cytosol)
   Genes: WP_083644459.1
Subsystem: Polyprenyl Metabolism

1. Dihydrouracil dehydrogenase (NADP), EC 1.3.1.2
   5,6-dihydrouracil + Nicotinamide adenine dinucleotide phosphate ⇌ H+ + Nicotinamide adenine dinucleotide phosphate - reduced + Uracil  (cytosol)
   Genes: WP_083643945.1
Subsystem: Pyrimidine catabolism

1. Fatty acid  CoA ligase  hexadecanoate, EC 6.2.1.3
   ATP + Coenzyme A + Hexadecanoate (n-C16:0) → AMP + Palmitoyl-CoA (n-C16:0CoA) + Diphosphate  (cytosol)
   Genes: WP_083645289.1
Subsystem: Fatty acid activation

1. Fatty acid oxidation (tetradecanoate)
   ATP + 7 Coenzyme A + 6 Flavin adenine dinucleotide oxidized + 6 H2O + 6 Nicotinamide adenine dinucleotide + Tetradecanoate (n-C14:0) → 7 Acetyl-CoA + AMP + 6 Flavin adenine dinucleotide reduced + 6 H+ + 6 Nicotinamide adenine dinucleotide - reduced + Diphosphate  (cytosol)
Subsystem: Fatty Acid Metabolism

1. FMN dependent monooxygenase  hexanesulfonate
   O2 + Flavin mononucleotide reduced + Hexanesulfonate → FMN + H+ + H2O + Sulfite + Hexanal  (cytosol)
2. FMN dependent monooxygenase  taurine
   O2 + Taurine + Flavin mononucleotide reduced → FMN + H+ + H2O + Sulfite + Aminoacetaldehyde  (cytosol)
Subsystem: Phosphate and sulfur

1. Quinon:iron(III) oxidoreductase
   2 Fe3+ [extracellular space] + Ubiquinol [cytosol] → 2 Fe2+ [extracellular space] + 2 H+ [extracellular space] + Ubiquinone [cytosol]
Subsystem: Energy Metabolism

1. GADktpp, EC 1.1.99.3
   Flavin adenine dinucleotide oxidized [cytosol] + D-Gluconate [periplasm] ⇌ Flavin adenine dinucleotide reduced [cytosol] + 2-Dehydro-D-gluconate [periplasm]
   Genes: WP_083642780.1 and WP_083643632.1
Subsystem: Glycolysis

1. Galactose 1 phosphate uridylyltransferase, EC 2.7.7.64
   Alpha-D-Galactose 1-phosphate + H+ + UTP ⇌ Diphosphate + UDPgalactose  (cytosol)
   Genes: WP_083642692.1
Subsystem: Galactose metabolism

1. Glycine-cleavage complex, EC 1.4.4.2
   Glycine + H+ + Lipoylprotein → CO2 + S Aminomethyldihydrolipoylprotein  (cytosol)
Subsystem: Glycine, serine and threonine metabolism

1. Glycine cleavage complex, EC 2.1.2.10
   5,6,7,8-Tetrahydrofolate + S Aminomethyldihydrolipoylprotein → 5,10-Methylenetetrahydrofolate + Ammonium + Dihydrolipolprotein  (cytosol)
   Genes: WP_083645501.1 or (WP_083644435.1 and WP_083645501.1)
Subsystem: One carbon pool by folate

1. GGLUCT2
   5 L Glutamyl L alanine → L-Alanine + 5-Oxoproline  (cytosol)
Subsystem: Membrane Metabolism

1. Glucan hydrolysis by beta-1,4- and beta-1,3 glucosidase
   3 H2O + Beta-1,3/1,4-glucan (Barley, n=4, Glc beta1->3,4 Glc) → 4 D-Glucose  (cytosol)
   Genes: WP_083642877.1 or WP_083644085.1
2. Glucan hydrolysis by beta-1,4- and beta-1,3 glucosidase
   5 H2O + Beta-1,3/1,4-glucan (Barley, n=6, Glc beta1->3,4 Glc) → 6 D-Glucose  (cytosol)
   Genes: WP_083642877.1 or WP_083644085.1
Subsystem: Glucan Metabolism

1. Glycogen hydrolysis by samylases
   1124 H2O + Glycogen (n=1500 repeat units) (glc alpha 1,4/6 glc) → 750 D-Glucose + 375 Maltose  (extracellular space)
   Genes: WP_083642669.1
Subsystem: Glycogen Metabolism

1. 3-hydroxycinnamic acid transport via proton symport, reversible
   3-hydroxycinnamic acid [extracellular space] + H+ [extracellular space] ⇌ 3-hydroxycinnamic acid [cytosol] + H+ [cytosol]
Subsystem: Putative Transporters

1. Hydroxymethylglutaryl-CoA lyase, EC 4.1.3.4
   Hydroxymethylglutaryl CoA → Acetoacetate + Acetyl-CoA  (cytosol)
   Genes: WP_083643125.1
Subsystem: Terpenoid backbone biosynthesis

1. B-ketoacyl synthetase (n-C18:1)
   Acetyl-CoA + 22 H+ + 8 Malonyl-CoA + 15 Nicotinamide adenine dinucleotide phosphate - reduced → 8 CO2 + 9 Coenzyme A + 7 H2O + 15 Nicotinamide adenine dinucleotide phosphate + Octadecenoate (n-C18:1)  (cytosol)
   Genes: WP_083643416.1 and WP_083644010.1
2. B-ketoacyl synthetase (n-C16:1)
   Acetyl-CoA + 19 H+ + 7 Malonyl-CoA + 13 Nicotinamide adenine dinucleotide phosphate - reduced → 7 CO2 + 8 Coenzyme A + 6 H2O + Hexadecenoate (n-C16:1) + 13 Nicotinamide adenine dinucleotide phosphate  (cytosol)
   Genes: WP_083643416.1 and WP_083644010.1
Subsystem: Fatty acid synthesis

1. B-ketoacyl synthetase (palmitate, n-C16:0), EC 2.3.1.85
   Acetyl-CoA + 20 H+ + 7 Malonyl-CoA + 14 Nicotinamide adenine dinucleotide phosphate - reduced → 7 CO2 + 8 Coenzyme A + 6 H2O + Hexadecanoate (n-C16:0) + 14 Nicotinamide adenine dinucleotide phosphate  (cytosol)
   Genes: WP_083643416.1 and WP_083644010.1
Subsystem: Fatty acid elongation

1. Potassium transport out via proton antiport
   Potassium [cytosol] + H+ [extracellular space] → H+ [cytosol] + Potassium [extracellular space]
   Genes: WP_083644213.1 or WP_083644214.1 or WP_083644215.1 or WP_083644216.1 or WP_083644218.1 or WP_083644219.1
Subsystem: Channel-type facilitator

1. LDH D1
   D-Lactate + Menaquinone 6 → Pyruvate + Menaquinol 6  (cytosol)
   Genes: WP_083645602.1
Subsystem: Respiratory chain

1. Laminaribiase
   H2O + Laminaribiose → 2 D-Glucose  (cytosol)
   Genes: WP_083642877.1
2. Laminarinase (extracellular)
   14 H2O + Laminarin (n=30 repeat units, beta -1,3 glc) → 15 Laminaribiose  (extracellular space)
   Genes: WP_083644085.1
Subsystem: Laminarine Metabolism

1. 5,10-methylenetetrahydrofolate reductase (Ferredoxin) Electron bifurcating
   H+ + 5,10-Methylenetetrahydrofolate + 2 Nicotinamide adenine dinucleotide - reduced + Ferredoxin (oxidized form 4:2) ⇌ 5-Methyltetrahydrofolate + 2 Nicotinamide adenine dinucleotide + Ferredoxin (reduced form 4:2)  (cytosol)
Subsystem: Wood Ljungadhl Pathway

1. NAPRTase, EC 2.4.2.11
   H+ + Nicotinate + 5-Phospho-alpha-D-ribose 1-diphosphate → Nicotinate D-ribonucleotide + Diphosphate  (cytosol)
   Genes: WP_083643815.1
Subsystem: Nicotinate and nicotinamide metabolism

1. Ammomnium proton dissociation
   H+ + Ammonia ⇌ Ammonium  (cytosol)
   Genes: none (spontaneous)
Subsystem: Other

1. Nucleoside-triphosphatase (ATP), EC 3.6.4.9
   ATP + H2O → ADP + H+ + Phosphate  (cytosol)
   Genes: WP_083642600.1 or WP_083643262.1 or WP_083644573.1
2. ATP maintenance requirement, EC 3.6.1.15, 3.6.1.3, 3.6.1.5
   ATP + H2O → ADP + H+ + Phosphate  (cytosol)
   Genes: none (spontaneous)
Subsystem: Biomass and maintenance functions

1. NTRARz
   Nitrate + Reduced thioredoxin → H2O + Nitrite + Oxidized thioredoxin  (cytosol)
   Genes: WP_083642725.1
Subsystem: Nitrite metabolism

1. 5-Oxoproline amidohydrolase (ATP-hydrolysing) (ir), EC 3.5.2.9
   ATP + 2 H2O + 5-Oxoproline → ADP + L-Glutamate + H+ + Phosphate  (cytosol)
Subsystem: Glutathione metabolism

1. Phenylacetic acid transport via outer membrane porin
   Phenylacetic acid [extracellular space] ⇌ Phenylacetic acid [periplasm]
   Genes: WP_083645816.1
Subsystem: Aromatic Acid Breakdown

1. Pyruvate dehydrogenase (lipoamide), EC 1.2.4.1
   H+ + Pyruvate + Lipoamide → CO2 + S-Acetyldihydrolipoamide  (cytosol)
   Genes: WP_083645858.1
2. Pyruvate dehydrogenase (dihydrolipoamide) reversible, EC 2.3.1.12
   Coenzyme A + S-Acetyldihydrolipoamide ⇌ Acetyl-CoA + Dihydrolipoamide  (cytosol)
Subsystem: Gluconeogenesis

1. L-Phenylalanine,tetrahydrobiopterin:oxygen oxidoreductase (4-hydroxylating) Phenylalanine, tyrosine and tryptophan biosynthesis EC:1.14.16.1
   O2 + L-Phenylalanine + Tetrahydrobiopterin → H2O + L-Tyrosine + 6,7-Dihydrobiopterin  (cytosol)
   Genes: WP_083646069.1
Subsystem: Homogentisate Pathway

1. Polyphosphate kinase
   ATP + Diphosphate → ADP + Inorganic triphosphate  (cytosol)
   Genes: WP_083644761.1 or WP_083645833.1
2. Polyphosphate kinase
   ATP + Phosphate → ADP + Diphosphate  (cytosol)
   Genes: WP_083644761.1 or WP_083645833.1
Subsystem: Respiration

1. Pyridoxine oxidase, EC 1.4.3.5
   O2 + Pyridoxine → Hydrogen peroxide + Pyridoxal  (cytosol)
   Genes: WP_083645835.1
Subsystem: Vitamin B6 metabolism

1. Pyridoxal oxidase, EC 1.4.3.5
   2 Hydrogen peroxide + Pyridoxamine → 2 H2O + Ammonium + 0.5 O2 + Pyridoxal  (cytosol)
   Genes: WP_083645835.1
Subsystem: Pyridoxine Metabolism

1. D sorbitol dehydrogenase  D fructose producing, EC 1.1.1.15
   Nicotinamide adenine dinucleotide + D-Sorbitol → D-Fructose + H+ + Nicotinamide adenine dinucleotide - reduced  (cytosol)
   Genes: WP_083644176.1
Subsystem: Fructose and mannose metabolism

1. D sorbitol transport in via proton symport
   H+ [extracellular space] + D-Sorbitol [extracellular space] → H+ [cytosol] + D-Sorbitol [cytosol]
Subsystem: Secondary transporters

1. Sucrose phosphate synthase, EC 2.4.1.14
   D-Fructose 6-phosphate + UDPglucose → H+ + Sucrose 6-phosphate + UDP  (cytosol)
   Genes: WP_083644829.1
2. Sucrose-phosphate phosphatase, EC 3.1.3.24
   H2O + Sucrose 6-phosphate → Phosphate + Sucrose  (cytosol)
   Genes: WP_083644519.1
Subsystem: Glycogen and sucrose metabolism

1. Succinyl:benzoate CoA transferase
   4 H+ + Succinyl-CoA + Benzoate ⇌ Succinate + Benzoyl-CoA  (cytosol)
   Genes: WP_083644117.1
2. Succinyl:4-hydroxybenzoate CoA transferase
   4-Hydroxybenzoate + Succinyl-CoA ⇌ Succinate + 4 hydroxybenoyl CoA  (cytosol)
   Genes: WP_083644117.1
Subsystem: Aromatic Compound degradation

1. Succinate transport via ABC system
   ATP [cytosol] + H2O [cytosol] + Succinate [extracellular space] → ADP [cytosol] + H+ [cytosol] + Phosphate [cytosol] + Succinate [cytosol]
   Genes: WP_083644609.1
Subsystem: SUCC transport

1. DTDP-4-dehydrorhamnose reductase, EC 1.1.1.133
   DTDP-L-rhamnose + Nicotinamide adenine dinucleotide phosphate ⇌ DTDP-4-dehydro-6-deoxy-L-mannose + H+ + Nicotinamide adenine dinucleotide phosphate - reduced  (cytosol)
Subsystem: Lipopolysaccharide biosynthesis

1. Hydrogen peroxide reductase (thioredoxin), EC 1.11.1.16
   Hydrogen peroxide + Reduced thioredoxin → 2 H2O + Oxidized thioredoxin  (cytosol)
   Genes: (WP_083643112.1 and WP_083645783.1) or (WP_083643683.1 and WP_083645783.1)
Subsystem: Cofactor and Prosthetic Group Metabolism

1. UDP-N-acetyl-D-glucosamine 2-epimerase (Hydrolysis), EC 5.1.3.7
   H2O + UDP-N-acetyl-D-glucosamine → N-Acetyl-D-mannosamine + H+ + UDP  (cytosol)
   Genes: WP_083644807.1
Subsystem: Aminosugar metabolism